# RNA biosynthesis > RNA polymerase II-dependent transcription > transcription elongation > ELONGATOR transcription elongation complex > component ELP3

Organism: Panicum hallii
Source: MapMan bin assignment (PLAZA 5.0)

Genes assigned to this bin (1):
- Pahal.7G195600

Identifier: 15.3.5.2.3
Parent bin: RNA biosynthesis > RNA polymerase II-dependent transcription > transcription elongation > ELONGATOR transcription elongation complex
